Protein lipoylation via exogenous pathway in Torulaspora globosa

Class: Protein modification. Proteins placed by automatic annotation (unreviewed entries).

Other members. Genes: HG536_0F02290 (A0A7G3ZK68), HG537_0A06900 (A0A7H9HMC2)
